Steroid hormone biosynthesis - Podarcis raffonei (Aeolian wall lizard)
KEGG pathway praf00140
Organism: Podarcis raffonei (Aeolian wall lizard) (Eukaryotes > Animals > Reptiles > Squamata)
The steps and any description are KEGG's general ones. This genome's genes are matched to them by orthology.
Class: Metabolism > Lipid metabolism

[C19-Steroid hormone biosynthesis (androgen backdoor pathway), pregnenolone => androsterone => dihydrotestosterone (module M00977, complete in this genome)]
1. Pregnenolone => 17alpha-Hydroxypregnenolone. Pregnenolone + [Reduced NADPH---hemoprotein reductase] + Oxygen <=> 17alpha-Hydroxypregnenolone + [Oxidized NADPH---hemoprotein reductase] + H2O (R03783, EC 1.14.14.19). Catalysed by steroid 17alpha-monooxygenase / 17alpha-hydroxyprogesterone deacetylase: 128414286.
2. 17alpha-Hydroxypregnenolone <=> 17alpha-Hydroxyprogesterone. 17alpha-Hydroxypregnenolone + NAD+ <=> 17alpha-Hydroxyprogesterone + NADH + H+ (R03327, EC 1.1.1.145, 5.3.3.1). Catalysed by 3beta-hydroxy-Delta5-steroid dehydrogenase / steroid Delta-isomerase: HSD3B2 (128404595).
3. 17alpha-Hydroxyprogesterone => 5alpha-Pregnan-17alpha-ol-3,20-dione. 5alpha-Pregnan-17alpha-ol-3,20-dione + NADP+ <=> 17alpha-Hydroxyprogesterone + NADPH + H+ (R13215, EC 1.3.1.22). Catalysed by 3-oxo-5-alpha-steroid 4-dehydrogenase 1: SRD5A1 (128417971).
4. 5alpha-Pregnan-17alpha-ol-3,20-dione => 5alpha-Pregnane-3alpha,17alpha-diol-20-one. 5alpha-Pregnan-17alpha-ol-3,20-dione + NADH + H+ <=> 5alpha-Pregnane-3alpha,17alpha-diol-20-one + NAD+ (R13216, EC 1.1.1.239). Catalysed by 17beta-estradiol 17-dehydrogenase / all-trans-retinol dehydrogenase (NAD+) / 3alpha(17beta)-hydroxysteroid dehydrogenase (NAD+): 128405364, 128405390.
5. 5alpha-Pregnane-3alpha,17alpha-diol-20-one => Androsterone. 5alpha-Pregnane-3alpha,17alpha-diol-20-one + [Reduced NADPH---hemoprotein reductase] + Oxygen <=> Androsterone + Acetate + [Oxidized NADPH---hemoprotein reductase] + H2O (R13218, EC 1.14.14.32). Catalysed by steroid 17alpha-monooxygenase / 17alpha-hydroxyprogesterone deacetylase: 128414286.
6. Androsterone => Androstan-3alpha,17beta-diol. Androstan-3alpha,17beta-diol + NAD+ <=> Androsterone + NADH + H+ (R13039, EC 1.1.1.51). Catalysed by aldo-keto reductase family 1 member C3: 128421907, 128421908. Alternatively: Androsterone + NADPH + H+ <=> Androstan-3alpha,17beta-diol + NADP+ (R13219, EC 1.1.1.51, 1.1.1.64). Catalysed by aldo-keto reductase family 1 member C3: 128421907, 128421908; testosterone 17beta-dehydrogenase (NADP+): HSD17B3 (128423288).
7. Androstan-3alpha,17beta-diol <=> Dihydrotestosterone. Androstan-3alpha,17beta-diol + NAD+ <=> Dihydrotestosterone + NADH + H+ (R04330, EC 1.1.1.239, 1.1.1.-). Catalysed by 17beta-estradiol 17-dehydrogenase / all-trans-retinol dehydrogenase (NAD+) / 3alpha(17beta)-hydroxysteroid dehydrogenase (NAD+): 128405364, 128405390; 11-cis-retinol dehydrogenase / 3alpha-hydroxysteroid dehydrogenase: RDH5 (128407170); retinol dehydrogenase / 3alpha-hydroxysteroid dehydrogenase: DHRS9 (128423624).

[Steroid hormone biosynthesis, cholesterol => pregnenolone => progesterone (module M00107, complete in this genome)]
1. Cholesterol => 20alpha-Hydroxycholesterol. Cholesterol + Oxygen + 2 H+ + 2 Reduced adrenal ferredoxin <=> 20alpha-Hydroxycholesterol + H2O + 2 Oxidized adrenal ferredoxin (R01454, EC 1.14.15.6). Catalysed by cholesterol monooxygenase (side-chain-cleaving): 128421195.
2. 20alpha-Hydroxycholesterol => 20alpha,22beta-Dihydroxycholesterol. 20alpha-Hydroxycholesterol + Oxygen + 2 Reduced adrenal ferredoxin + 2 H+ <=> 20alpha,22beta-Dihydroxycholesterol + H2O + 2 Oxidized adrenal ferredoxin (R04854, EC 1.14.15.6). Catalysed by cholesterol monooxygenase (side-chain-cleaving): 128421195.
3. From the substrate of step 1: Cholesterol => 22(R)-Hydroxycholesterol. Cholesterol + Oxygen + 2 Reduced adrenal ferredoxin + 2 H+ <=> 22(R)-Hydroxycholesterol + H2O + 2 Oxidized adrenal ferredoxin (R02723, EC 1.14.15.6). Catalysed by cholesterol monooxygenase (side-chain-cleaving): 128421195.
4. 22(R)-Hydroxycholesterol => 20alpha,22beta-Dihydroxycholesterol. 22(R)-Hydroxycholesterol + Oxygen + 2 Reduced adrenal ferredoxin + 2 H+ <=> 20alpha,22beta-Dihydroxycholesterol + H2O + 2 Oxidized adrenal ferredoxin (R04855, EC 1.14.15.6). Catalysed by cholesterol monooxygenase (side-chain-cleaving): 128421195.
5. 20alpha,22beta-Dihydroxycholesterol => Pregnenolone. 20alpha,22beta-Dihydroxycholesterol + Oxygen + 2 Reduced adrenal ferredoxin + 2 H+ <=> 4-Methylpentanal + Pregnenolone + 2 H2O + 2 Oxidized adrenal ferredoxin (R03933, EC 1.14.15.6). Catalysed by cholesterol monooxygenase (side-chain-cleaving): 128421195.
6. Pregnenolone <=> Progesterone. Pregnenolone + NAD+ <=> Progesterone + NADH + H+ (R02216, EC 1.1.1.145, 5.3.3.1). Catalysed by 3beta-hydroxy-Delta5-steroid dehydrogenase / steroid Delta-isomerase: HSD3B2.

[C19/C18-Steroid hormone biosynthesis, pregnenolone => androstenedione => estrone (module M00110, complete in this genome)]
1. Pregnenolone => 17alpha-Hydroxypregnenolone. Reaction R03783 (128414286), as in step 1 of module M00977.
2. 17alpha-Hydroxypregnenolone => Dehydroepiandrosterone. 17alpha-Hydroxypregnenolone + [Reduced NADPH---hemoprotein reductase] + Oxygen <=> Dehydroepiandrosterone + Acetate + [Oxidized NADPH---hemoprotein reductase] + H2O (R08517, EC 1.14.14.32). Catalysed by steroid 17alpha-monooxygenase / 17alpha-hydroxyprogesterone deacetylase: 128414286.
3. Dehydroepiandrosterone => Androstenedione. Dehydroepiandrosterone + NAD+ <=> Androstenedione + NADH + H+ (R01837, EC 1.1.1.145, 5.3.3.1). Catalysed by 3beta-hydroxy-Delta5-steroid dehydrogenase / steroid Delta-isomerase: HSD3B2.
4. Androstenedione => 19-Hydroxyandrost-4-ene-3,17-dione. Androstenedione + [Reduced NADPH---hemoprotein reductase] + Oxygen <=> 19-Hydroxyandrost-4-ene-3,17-dione + [Oxidized NADPH---hemoprotein reductase] + H2O (R01840, EC 1.14.14.14). Catalysed by aromatase: 128402012.
5. 19-Hydroxyandrost-4-ene-3,17-dione => 19-Oxoandrost-4-ene-3,17-dione. 19-Hydroxyandrost-4-ene-3,17-dione + [Reduced NADPH---hemoprotein reductase] + Oxygen <=> 19-Oxoandrost-4-ene-3,17-dione + [Oxidized NADPH---hemoprotein reductase] + 2 H2O (R04759, EC 1.14.14.14). Catalysed by aromatase: 128402012.
6. 19-Oxoandrost-4-ene-3,17-dione => Estrone. 19-Oxoandrost-4-ene-3,17-dione + Oxygen + [Reduced NADPH---hemoprotein reductase] <=> Estrone + Formate + [Oxidized NADPH---hemoprotein reductase] + H2O (R02351, EC 1.14.14.14). Catalysed by aromatase: 128402012.

[C19-Steroid hormone biosynthesis, pregnenolone => testosterone => dihydrotestosterone (module M00976, complete in this genome)]
1. Pregnenolone => 17alpha-Hydroxypregnenolone. Reaction R03783 (128414286), as in step 1 of module M00977.
2. 17alpha-Hydroxypregnenolone => Dehydroepiandrosterone. Reaction R08517 (128414286), as in step 2 of module M00110.
3. Dehydroepiandrosterone => Androstenedione. Reaction R01837 (HSD3B2), as in step 3 of module M00110.
4. Androstenedione <=> Testosterone. Testosterone + NAD+ <=> Androstenedione + NADH + H+ (R01836, EC 1.1.1.239, 1.1.1.51). Catalysed by aldo-keto reductase family 1 member C3: 128421907, 128421908; 17beta-estradiol 17-dehydrogenase / 3alpha(17beta)-hydroxysteroid dehydrogenase (NAD+): HSD17B2 (128419440); 17beta-estradiol 17-dehydrogenase / all-trans-retinol dehydrogenase (NAD+) / 3alpha(17beta)-hydroxysteroid dehydrogenase (NAD+): 128405364, 128405390; 17beta-estradiol 17-dehydrogenase / 3alpha(17beta)-hydroxysteroid dehydrogenase (NAD+) / 3-oxoacyl-[acyl-carrier protein] reductase alpha subunit: HSD17B8 (128408710). Alternatively: Testosterone + NADP+ <=> Androstenedione + NADPH + H+ (R01838, EC 1.1.1.51, 1.1.1.64). Catalysed by aldo-keto reductase family 1 member C3: 128421907, 128421908; testosterone 17beta-dehydrogenase (NADP+): HSD17B3.
5. Testosterone => Dihydrotestosterone. Dihydrotestosterone + NADP+ <=> Testosterone + NADPH + H+ (R02497, EC 1.3.1.22). Catalysed by 3-oxo-5-alpha-steroid 4-dehydrogenase 1: SRD5A1; 3-oxo-5-alpha-steroid 4-dehydrogenase 2: SRD5A2 (128410902); 3-oxo-5-alpha-steroid 4-dehydrogenase 3 / polyprenol reductase: SRD5A3 (128420790).

[C21-Steroid hormone biosynthesis, progesterone => cortisol/cortisone (module M00109, complete in this genome)]
1. Progesterone => 17alpha-Hydroxyprogesterone. Progesterone + [Reduced NADPH---hemoprotein reductase] + Oxygen <=> 17alpha-Hydroxyprogesterone + [Oxidized NADPH---hemoprotein reductase] + H2O (R02211, EC 1.14.14.19). Catalysed by steroid 17alpha-monooxygenase / 17alpha-hydroxyprogesterone deacetylase: 128414286.
2. 17alpha-Hydroxyprogesterone => 11-Deoxycortisol. 17alpha-Hydroxyprogesterone + [Reduced NADPH---hemoprotein reductase] + Oxygen <=> 11-Deoxycortisol + [Oxidized NADPH---hemoprotein reductase] + H2O (R03326, EC 1.14.14.16). Catalysed by steroid 21-monooxygenase: 128409040.
3. 11-Deoxycortisol => Cortisol. 11-Deoxycortisol + 2 Reduced ferredoxin + Oxygen + 2 H+ <=> Cortisol + 2 Oxidized ferredoxin + H2O (R02843, EC 1.14.15.4). Catalysed by steroid 11beta-monooxygenase: 128416955.
4. Cortisol => Cortisone. Cortisol + NAD+ <=> Cortisone + NADH + H+ (R02834, EC 1.1.1.-). Catalysed by corticosteroid 11-beta-dehydrogenase isozyme 2: HSD11B2 (128419098). Alternatively: Cortisol + NADP+ <=> Cortisone + NADPH + H+ (R02836, EC 1.1.1.146). Catalysed by corticosteroid 11-beta-dehydrogenase isozyme 1: 128403343, 128403344, HSD11B1 (128416159).

[C21-Steroid hormone biosynthesis, progesterone => corticosterone/aldosterone (module M00108, partly present)]
1. Progesterone => 11-Deoxycorticosterone. Progesterone + [Reduced NADPH---hemoprotein reductase] + Oxygen <=> 11-Deoxycorticosterone + [Oxidized NADPH---hemoprotein reductase] + H2O (R02213, EC 1.14.14.16). Catalysed by steroid 21-monooxygenase: 128409040.
2. 11-Deoxycorticosterone => Corticosterone. 11-Deoxycorticosterone + 2 Reduced ferredoxin + Oxygen + 2 H+ <=> Corticosterone + 2 Oxidized ferredoxin + H2O (R03851, EC 1.14.15.4). Catalysed by steroid 11beta-monooxygenase: 128416955.
3. Corticosterone => 18-Hydroxycorticosterone. Reaction R03262. No gene is listed for this step.
4. 18-Hydroxycorticosterone => Aldosterone. Reaction R03263. No gene is listed for this step.

[Further reactions]
  Pregnenolone => 21-Hydroxypregnenolone. Pregnenolone + [Reduced NADPH---hemoprotein reductase] + Oxygen <=> 21-Hydroxypregnenolone + [Oxidized NADPH---hemoprotein reductase] + H2O (R03784, EC 1.14.14.16). Catalysed by steroid 21-monooxygenase: 128409040.
  21-Hydroxypregnenolone => 11-Deoxycorticosterone. 21-Hydroxypregnenolone + NAD+ <=> 11-Deoxycorticosterone + NADH + H+ (R04163, EC 1.1.1.145, 5.3.3.1). Catalysed by 3beta-hydroxy-Delta5-steroid dehydrogenase / steroid Delta-isomerase: HSD3B2.
  11-Deoxycorticosterone => 5alpha-Dihydrodeoxycorticosterone. 11-Deoxycorticosterone + NADPH + H+ <=> 5alpha-Dihydrodeoxycorticosterone + NADP+ (R08954, EC 1.3.1.22). Catalysed by 3-oxo-5-alpha-steroid 4-dehydrogenase 1: SRD5A1; 3-oxo-5-alpha-steroid 4-dehydrogenase 2: SRD5A2; 3-oxo-5-alpha-steroid 4-dehydrogenase 3 / polyprenol reductase: SRD5A3.
  5alpha-Dihydrodeoxycorticosterone => Allotetrahydrodeoxycorticosterone. 5alpha-Dihydrodeoxycorticosterone + NADPH + H+ <=> Allotetrahydrodeoxycorticosterone + NADP+ (R08955, EC 1.1.1.213). Catalysed by aldo-keto reductase family 1 member C3: 128421907, 128421908.
  Pregnenolone => 3beta-Hydroxypregn-5-en-20-one sulfate. Pregnenolone + Sulfate <=> 3beta-Hydroxypregn-5-en-20-one sulfate + H2O (R08942, EC 3.1.6.2). Catalysed by steryl-sulfatase: STS (128413231).
  Pregnenolone => 7alpha-Hydroxypregnenolone. Pregnenolone + NADPH + H+ + Oxygen <=> 7alpha-Hydroxypregnenolone + NADP+ + H2O (R08943, EC 1.14.14.29). Catalysed by 25/26-hydroxycholesterol 7alpha-hydroxylase: 128417409.
  Pregnenolone => 3beta-Hydroxypregn-5-en-20-one sulfate. Pregnenolone + 3'-Phosphoadenylyl sulfate <=> 3beta-Hydroxypregn-5-en-20-one sulfate + Adenosine 3',5'-bisphosphate (R08978, EC 2.8.2.2). Catalysed by alcohol sulfotransferase: 128400022, SULT2A1 (128400041), 128418550, 128418557.
  17alpha-Hydroxypregnenolone => 17alpha,21-Dihydroxypregnenolone. 17alpha-Hydroxypregnenolone + [Reduced NADPH---hemoprotein reductase] + Oxygen <=> 17alpha,21-Dihydroxypregnenolone + [Oxidized NADPH---hemoprotein reductase] + H2O (R04675, EC 1.14.14.16). Catalysed by steroid 21-monooxygenase: 128409040.
  17alpha,21-Dihydroxypregnenolone => 11-Deoxycortisol. 11-Deoxycortisol + H+ + NADH <=> 17alpha,21-Dihydroxypregnenolone + NAD+ (R04849, EC 1.1.1.145, 5.3.3.1). Catalysed by 3beta-hydroxy-Delta5-steroid dehydrogenase / steroid Delta-isomerase: HSD3B2.
  17alpha,21-Dihydroxypregnenolone => 11beta,17alpha,21-Trihydroxypregnenolone. 17alpha,21-Dihydroxypregnenolone + 2 Reduced ferredoxin + Oxygen + 2 H+ <=> 11beta,17alpha,21-Trihydroxypregnenolone + 2 Oxidized ferredoxin + H2O (R04850, EC 1.14.15.4). Catalysed by steroid 11beta-monooxygenase: 128416955.
  11beta,17alpha,21-Trihydroxypregnenolone => Cortisol. Cortisol + H+ + NADH <=> 11beta,17alpha,21-Trihydroxypregnenolone + NAD+ (R02840, EC 1.1.1.145, 5.3.3.1). Catalysed by 3beta-hydroxy-Delta5-steroid dehydrogenase / steroid Delta-isomerase: HSD3B2.
  Cortisol => Dihydrocortisol. Dihydrocortisol + NADP+ <=> Cortisol + NADPH + H+ (R02841, EC 1.3.1.3). Catalysed by 3-oxo-5-beta-steroid 4-dehydrogenase: AKR1D1 (128421933).
  11beta-Hydroxyandrost-4-ene-3,17-dione => Adrenosterone. 11beta-Hydroxyandrost-4-ene-3,17-dione + NADP+ <=> Adrenosterone + NADPH + H+ (R04758, EC 1.1.1.146). Catalysed by corticosteroid 11-beta-dehydrogenase isozyme 1: 128403343, 128403344, HSD11B1.
  11beta-Hydroxyandrost-4-ene-3,17-dione => 11beta,17beta-Dihydroxy-4-androsten-3-one. 11beta,17beta-Dihydroxy-4-androsten-3-one + NAD+ <=> 11beta-Hydroxyandrost-4-ene-3,17-dione + NADH + H+ (R08945, EC 1.1.1.62). Catalysed by 17beta-estradiol 17-dehydrogenase / very-long-chain 3-oxoacyl-CoA reductase: HSD17B12 (128413542); 17beta-estradiol 17-dehydrogenase / 3alpha(17beta)-hydroxysteroid dehydrogenase (NAD+): HSD17B2; 17beta-estradiol 17-dehydrogenase / all-trans-retinol dehydrogenase (NAD+) / 3alpha(17beta)-hydroxysteroid dehydrogenase (NAD+): 128405364, 128405390; 17beta-estradiol 17-dehydrogenase / 3alpha(17beta)-hydroxysteroid dehydrogenase (NAD+) / 3-oxoacyl-[acyl-carrier protein] reductase alpha subunit: HSD17B8; 17beta-estradiol 17-dehydrogenase / 3beta-hydroxysteroid 3-dehydrogenase: HSD17B7 (128415224).
  11beta-Hydroxyandrost-4-ene-3,17-dione => 11beta,17beta-Dihydroxy-4-androsten-3-one. 11beta,17beta-Dihydroxy-4-androsten-3-one + NADP+ <=> 11beta-Hydroxyandrost-4-ene-3,17-dione + NADPH + H+ (R08980, EC 1.1.1.62). Catalysed by 17beta-estradiol 17-dehydrogenase / very-long-chain 3-oxoacyl-CoA reductase: HSD17B12; 17beta-estradiol 17-dehydrogenase / 3alpha(17beta)-hydroxysteroid dehydrogenase (NAD+): HSD17B2; 17beta-estradiol 17-dehydrogenase / all-trans-retinol dehydrogenase (NAD+) / 3alpha(17beta)-hydroxysteroid dehydrogenase (NAD+): 128405364, 128405390; 17beta-estradiol 17-dehydrogenase / 3alpha(17beta)-hydroxysteroid dehydrogenase (NAD+) / 3-oxoacyl-[acyl-carrier protein] reductase alpha subunit: HSD17B8; 17beta-estradiol 17-dehydrogenase / 3beta-hydroxysteroid 3-dehydrogenase: HSD17B7.
  17alpha-Hydroxyprogesterone => 21-Deoxycortisol. 17alpha-Hydroxyprogesterone + 2 Reduced ferredoxin + Oxygen + 2 H+ <=> 21-Deoxycortisol + 2 Oxidized ferredoxin + H2O (R03329, EC 1.14.15.4). Catalysed by steroid 11beta-monooxygenase: 128416955.
  21-Deoxycortisol => Cortisol. 21-Deoxycortisol + [Reduced NADPH---hemoprotein reductase] + Oxygen <=> Cortisol + [Oxidized NADPH---hemoprotein reductase] + H2O (R02838, EC 1.14.14.16). Catalysed by steroid 21-monooxygenase: 128409040.
  21-Deoxycortisol => 11beta-Hydroxyandrost-4-ene-3,17-dione. 21-Deoxycortisol + [Reduced NADPH---hemoprotein reductase] + Oxygen <=> 11beta-Hydroxyandrost-4-ene-3,17-dione + Acetate + [Oxidized NADPH---hemoprotein reductase] + H2O (R13460, EC 1.14.14.32). Catalysed by steroid 17alpha-monooxygenase / 17alpha-hydroxyprogesterone deacetylase: 128414286.
  17alpha-Hydroxyprogesterone => Androstenedione. 17alpha-Hydroxyprogesterone + [Reduced NADPH---hemoprotein reductase] + Oxygen <=> Androstenedione + Acetate + [Oxidized NADPH---hemoprotein reductase] + H2O (R08518, EC 1.14.14.32). Catalysed by steroid 17alpha-monooxygenase / 17alpha-hydroxyprogesterone deacetylase: 128414286.
  Androstenedione => 5beta-Androstane-3,17-dione. 5beta-Androstane-3,17-dione + NADP+ <=> H+ + NADPH + Androstenedione (R01835, EC 1.3.1.3). Catalysed by 3-oxo-5-beta-steroid 4-dehydrogenase: AKR1D1.
  Etiocholanolone => Etiocholan-3alpha-ol-17-one 3-glucuronide. Etiocholanolone + UDP-glucuronate <=> Etiocholan-3alpha-ol-17-one 3-glucuronide + UDP (R04352, EC 2.4.1.17). Catalysed by glucuronosyltransferase: 128399523, 128400798, 128400799, 128400800, 128401060, 128401106.
  Androstenedione => 11beta-Hydroxyandrost-4-ene-3,17-dione. 2 Reduced adrenal ferredoxin + Androstenedione + Oxygen + 2 H+ <=> 11beta-Hydroxyandrost-4-ene-3,17-dione + 2 Oxidized adrenal ferredoxin + H2O (R02725, EC 1.14.15.4). Catalysed by steroid 11beta-monooxygenase: 128416955.
  Androstenedione => 5alpha-Androstane-3,17-dione. 5alpha-Androstane-3,17-dione + NADP+ <=> Androstenedione + NADPH + H+ (R10242, EC 1.3.1.22). Catalysed by 3-oxo-5-alpha-steroid 4-dehydrogenase 1: SRD5A1; 3-oxo-5-alpha-steroid 4-dehydrogenase 2: SRD5A2; 3-oxo-5-alpha-steroid 4-dehydrogenase 3 / polyprenol reductase: SRD5A3.
  5alpha-Androstane-3,17-dione => Androsterone. Androsterone + NAD+ <=> 5alpha-Androstane-3,17-dione + NADH + H+ (R02476, EC 1.1.1.239, 1.1.1.-). Catalysed by 17beta-estradiol 17-dehydrogenase / all-trans-retinol dehydrogenase (NAD+) / 3alpha(17beta)-hydroxysteroid dehydrogenase (NAD+): 128405364, 128405390; 11-cis-retinol dehydrogenase / 3alpha-hydroxysteroid dehydrogenase: RDH5; retinol dehydrogenase / 3alpha-hydroxysteroid dehydrogenase: DHRS9.
  Androsterone => Androsterone glucuronide. Androsterone + UDP-glucuronate <=> Androsterone glucuronide + UDP (R02478, EC 2.4.1.17). Catalysed by glucuronosyltransferase: 128399523, 128400798, 128400799, 128400800, 128401060, 128401106.
  5alpha-Androstane-3,17-dione => Dihydrotestosterone. 5alpha-Androstane-3,17-dione + NADPH + H+ <=> Dihydrotestosterone + NADP+ (R13220, EC 1.1.1.51, 1.1.1.64). Catalysed by aldo-keto reductase family 1 member C3: 128421907, 128421908; testosterone 17beta-dehydrogenase (NADP+): HSD17B3.
  5alpha-Androstane-3,17-dione => Dihydrotestosterone. 5alpha-Androstane-3,17-dione + NADH + H+ <=> Dihydrotestosterone + NAD+ (R13221, EC 1.1.1.51). Catalysed by aldo-keto reductase family 1 member C3: 128421907, 128421908.
  Cholesterol => Cholesterol sulfate. Cholesterol + Sulfate <=> Cholesterol sulfate + H2O (R08941, EC 3.1.6.2). Catalysed by steryl-sulfatase: STS.
  Cholesterol => Cholesterol sulfate. Cholesterol + 3'-Phosphoadenylyl sulfate <=> Cholesterol sulfate + Adenosine 3',5'-bisphosphate (R08977, EC 2.8.2.2). Catalysed by alcohol sulfotransferase: 128400022, SULT2A1, 128418550, 128418557.
  20alpha-Hydroxycholesterol => 17alpha,20alpha-Dihydroxycholesterol. 20alpha-Hydroxycholesterol + [Reduced NADPH---hemoprotein reductase] + Oxygen <=> 17alpha,20alpha-Dihydroxycholesterol + [Oxidized NADPH---hemoprotein reductase] + H2O (R04853, EC 1.14.14.19). Catalysed by steroid 17alpha-monooxygenase / 17alpha-hydroxyprogesterone deacetylase: 128414286.
  17alpha,20alpha-Dihydroxycholesterol => 4-Methylpentanal + 17alpha-Hydroxypregnenolone. 17alpha,20alpha-Dihydroxycholesterol + 2 Oxygen + 4 H+ + 4 Reduced adrenal ferredoxin <=> 17alpha-Hydroxypregnenolone + 4-Methylpentanal + 3 H2O + 4 Oxidized adrenal ferredoxin (R04676, EC 1.14.15.6). Catalysed by cholesterol monooxygenase (side-chain-cleaving): 128421195.
  Progesterone => 5alpha-Pregnane-3,20-dione. 5alpha-Pregnane-3,20-dione + NADP+ <=> Progesterone + NADPH + H+ (R02208, EC 1.3.1.22). Catalysed by 3-oxo-5-alpha-steroid 4-dehydrogenase 1: SRD5A1; 3-oxo-5-alpha-steroid 4-dehydrogenase 2: SRD5A2; 3-oxo-5-alpha-steroid 4-dehydrogenase 3 / polyprenol reductase: SRD5A3.
  5alpha-Pregnane-3,20-dione => Allopregnanolone. 5alpha-Pregnane-3,20-dione + NADPH + H+ <=> Allopregnanolone + NADP+ (R08957, EC 1.1.1.213). Catalysed by aldo-keto reductase family 1 member C3: 128421907, 128421908.
  Allopregnanolone => 5alpha-Pregnane-3alpha,17alpha-diol-20-one. Allopregnanolone + [Reduced NADPH---hemoprotein reductase] + Oxygen <=> 5alpha-Pregnane-3alpha,17alpha-diol-20-one + [Oxidized NADPH---hemoprotein reductase] + H2O (R13213, EC 1.14.14.19). Catalysed by steroid 17alpha-monooxygenase / 17alpha-hydroxyprogesterone deacetylase: 128414286.
  5alpha-Pregnan-20alpha-ol-3-one => 5alpha-Pregnane-3alpha,20alpha-diol. 5alpha-Pregnan-20alpha-ol-3-one + NADPH + H+ <=> 5alpha-Pregnane-3alpha,20alpha-diol + NADP+ (R08960, EC 1.1.1.213). Catalysed by aldo-keto reductase family 1 member C3: 128421907, 128421908.
  5alpha-Pregnane-3,20-dione => 5alpha-Pregnan-17alpha-ol-3,20-dione. 5alpha-Pregnane-3,20-dione + [Reduced NADPH---hemoprotein reductase] + Oxygen <=> 5alpha-Pregnan-17alpha-ol-3,20-dione + [Oxidized NADPH---hemoprotein reductase] + H2O (R13212, EC 1.14.14.19). Catalysed by steroid 17alpha-monooxygenase / 17alpha-hydroxyprogesterone deacetylase: 128414286.
  Progesterone <=> 5beta-Pregnane-3,20-dione. 5beta-Pregnane-3,20-dione + Acceptor <=> Progesterone + Reduced acceptor (R02215, EC 1.3.99.6). Catalysed by 3-oxo-5-beta-steroid 4-dehydrogenase: AKR1D1.
  Progesterone => 11beta-Hydroxyprogesterone. Progesterone + 2 Reduced ferredoxin + Oxygen + 2 H+ <=> 11beta-Hydroxyprogesterone + 2 Oxidized ferredoxin + H2O (R02218, EC 1.14.15.4). Catalysed by steroid 11beta-monooxygenase: 128416955.
  11beta-Hydroxyprogesterone => Corticosterone. 11beta-Hydroxyprogesterone + [Reduced NADPH---hemoprotein reductase] + Oxygen <=> Corticosterone + [Oxidized NADPH---hemoprotein reductase] + H2O (R03849, EC 1.14.14.16). Catalysed by steroid 21-monooxygenase: 128409040.
  Corticosterone => 11-Dehydrocorticosterone. Corticosterone + NAD+ <=> 11-Dehydrocorticosterone + NADH + H+ (R03847, EC 1.1.1.-). Catalysed by corticosteroid 11-beta-dehydrogenase isozyme 2: HSD11B2.
  Corticosterone => 11-Dehydrocorticosterone. Corticosterone + NADP+ <=> 11-Dehydrocorticosterone + NADPH + H+ (R03848, EC 1.1.1.146). Catalysed by corticosteroid 11-beta-dehydrogenase isozyme 1: 128403343, 128403344, HSD11B1.
  11beta-Hydroxyprogesterone => 21-Deoxycortisol. 21-Deoxycortisol + [Oxidized NADPH---hemoprotein reductase] + H2O <=> 11beta-Hydroxyprogesterone + [Reduced NADPH---hemoprotein reductase] + Oxygen (R04852, EC 1.14.14.19). Catalysed by steroid 17alpha-monooxygenase / 17alpha-hydroxyprogesterone deacetylase: 128414286.
  Progesterone => 5beta-Pregnane-3,20-dione. Progesterone + NADPH + H+ <=> 5beta-Pregnane-3,20-dione + NADP+ (R02219, EC 1.3.1.3). Catalysed by 3-oxo-5-beta-steroid 4-dehydrogenase: AKR1D1.
  Dehydroepiandrosterone => Dehydroepiandrosterone sulfate. 3'-Phosphoadenylyl sulfate + Dehydroepiandrosterone <=> Adenosine 3',5'-bisphosphate + Dehydroepiandrosterone sulfate (R03405, EC 2.8.2.2). Catalysed by alcohol sulfotransferase: 128400022, SULT2A1, 128418550, 128418557.
  Dehydroepiandrosterone sulfate => Dehydroepiandrosterone. Dehydroepiandrosterone sulfate + H2O <=> Dehydroepiandrosterone + Sulfate (R03404, EC 3.1.6.2). Catalysed by steryl-sulfatase: STS.
  Dehydroepiandrosterone => Androstenediol. Androstenediol + NAD+ <=> Dehydroepiandrosterone + NADH + H+ (R03406, EC 1.1.1.51). Catalysed by aldo-keto reductase family 1 member C3: 128421907, 128421908.
  Androstenediol => Testosterone. Testosterone + H+ + NADH <=> Androstenediol + NAD+ (R02499, EC 1.1.1.145, 5.3.3.1). Catalysed by 3beta-hydroxy-Delta5-steroid dehydrogenase / steroid Delta-isomerase: HSD3B2.
  Testosterone => 5beta-Dihydrotestosterone. 5beta-Dihydrotestosterone + NADP+ <=> Testosterone + NADPH + H+ (R02498, EC 1.3.1.3). Catalysed by 3-oxo-5-beta-steroid 4-dehydrogenase: AKR1D1.
  Testosterone => 19-Hydroxytestosterone. Testosterone + [Reduced NADPH---hemoprotein reductase] + Oxygen <=> 19-Hydroxytestosterone + [Oxidized NADPH---hemoprotein reductase] + H2O (R02501, EC 1.14.14.14). Catalysed by aromatase: 128402012.
  19-Hydroxytestosterone => 19-Oxotestosterone. 19-Hydroxytestosterone + [Reduced NADPH---hemoprotein reductase] + Oxygen <=> 19-Oxotestosterone + [Oxidized NADPH---hemoprotein reductase] + 2 H2O (R04761, EC 1.14.14.14). Catalysed by aromatase: 128402012.
  19-Oxotestosterone => Estradiol-17beta. 19-Oxotestosterone + Oxygen + [Reduced NADPH---hemoprotein reductase] <=> Estradiol-17beta + Formate + [Oxidized NADPH---hemoprotein reductase] + H2O (R03087, EC 1.14.14.14). Catalysed by aromatase: 128402012.
  Estradiol-17beta <=> Estrone. Estradiol-17beta + NAD+ <=> Estrone + NADH + H+ (R02352, EC 1.1.1.51, 1.1.1.62). Catalysed by aldo-keto reductase family 1 member C3: 128421907, 128421908; 17beta-estradiol 17-dehydrogenase / very-long-chain 3-oxoacyl-CoA reductase: HSD17B12; 17beta-estradiol 17-dehydrogenase / 3alpha(17beta)-hydroxysteroid dehydrogenase (NAD+): HSD17B2; 17beta-estradiol 17-dehydrogenase / all-trans-retinol dehydrogenase (NAD+) / 3alpha(17beta)-hydroxysteroid dehydrogenase (NAD+): 128405364, 128405390; 17beta-estradiol 17-dehydrogenase / 3alpha(17beta)-hydroxysteroid dehydrogenase (NAD+) / 3-oxoacyl-[acyl-carrier protein] reductase alpha subunit: HSD17B8; 17beta-estradiol 17-dehydrogenase / 3beta-hydroxysteroid 3-dehydrogenase: HSD17B7.
  2-Hydroxyestrone => 2-Methoxyestrone. 2-Hydroxyestrone + S-Adenosyl-L-methionine <=> 2-Methoxyestrone + S-Adenosyl-L-homocysteine (R04762, EC 2.1.1.6). Catalysed by catechol O-methyltransferase: COMT (128404136), 128412442.
  2-Methoxyestrone => 2-Methoxyestrone 3-glucuronide. 2-Methoxyestrone + UDP-glucuronate <=> 2-Methoxyestrone 3-glucuronide + UDP (R04353, EC 2.4.1.17). Catalysed by glucuronosyltransferase: 128399523, 128400798, 128400799, 128400800, 128401060, 128401106.
  Estrone => Estrone glucuronide. Estrone + UDP-glucuronate <=> Estrone glucuronide + UDP (R02358, EC 2.4.1.17). Catalysed by glucuronosyltransferase: 128399523, 128400798, 128400799, 128400800, 128401060, 128401106.
  Estradiol-17beta <=> Estrone. Estradiol-17beta + NADP+ <=> Estrone + NADPH + H+ (R02353, EC 1.1.1.51, 1.1.1.62). Catalysed by aldo-keto reductase family 1 member C3: 128421907, 128421908; 17beta-estradiol 17-dehydrogenase / very-long-chain 3-oxoacyl-CoA reductase: HSD17B12; 17beta-estradiol 17-dehydrogenase / 3alpha(17beta)-hydroxysteroid dehydrogenase (NAD+): HSD17B2; 17beta-estradiol 17-dehydrogenase / all-trans-retinol dehydrogenase (NAD+) / 3alpha(17beta)-hydroxysteroid dehydrogenase (NAD+): 128405364, 128405390; 17beta-estradiol 17-dehydrogenase / 3alpha(17beta)-hydroxysteroid dehydrogenase (NAD+) / 3-oxoacyl-[acyl-carrier protein] reductase alpha subunit: HSD17B8; 17beta-estradiol 17-dehydrogenase / 3beta-hydroxysteroid 3-dehydrogenase: HSD17B7.
  Estradiol-17beta => 2-Hydroxyestradiol. Estradiol-17beta + H+ + Oxygen + NADH <=> 2-Hydroxyestradiol + NAD+ + H2O (R03088, EC 1.14.14.1). Catalysed by cytochrome P450 family 1 subfamily B1: 128410934.
  2-Hydroxyestradiol => 2-Methoxy-17beta-estradiol. 2-Hydroxyestradiol + S-Adenosyl-L-methionine <=> 2-Methoxy-17beta-estradiol + S-Adenosyl-L-homocysteine (R04764, EC 2.1.1.6). Catalysed by catechol O-methyltransferase: COMT, 128412442.
  2-Methoxy-17beta-estradiol => 2-Methoxy-estradiol-17beta 3-glucuronide. 2-Methoxy-17beta-estradiol + UDP-glucuronate <=> 2-Methoxy-estradiol-17beta 3-glucuronide + UDP (R04354, EC 2.4.1.17). Catalysed by glucuronosyltransferase: 128399523, 128400798, 128400799, 128400800, 128401060, 128401106.
  Estriol <=> 16alpha-Hydroxyestrone. Estriol + NAD+ <=> 16alpha-Hydroxyestrone + NADH + H+ (R04681, EC 1.1.1.62). Catalysed by 17beta-estradiol 17-dehydrogenase / very-long-chain 3-oxoacyl-CoA reductase: HSD17B12; 17beta-estradiol 17-dehydrogenase / 3alpha(17beta)-hydroxysteroid dehydrogenase (NAD+): HSD17B2; 17beta-estradiol 17-dehydrogenase / all-trans-retinol dehydrogenase (NAD+) / 3alpha(17beta)-hydroxysteroid dehydrogenase (NAD+): 128405364, 128405390; 17beta-estradiol 17-dehydrogenase / 3alpha(17beta)-hydroxysteroid dehydrogenase (NAD+) / 3-oxoacyl-[acyl-carrier protein] reductase alpha subunit: HSD17B8; 17beta-estradiol 17-dehydrogenase / 3beta-hydroxysteroid 3-dehydrogenase: HSD17B7.
  Estriol <=> 16alpha-Hydroxyestrone. Estriol + NADP+ <=> 16alpha-Hydroxyestrone + NADPH + H+ (R04682, EC 1.1.1.62). Catalysed by 17beta-estradiol 17-dehydrogenase / very-long-chain 3-oxoacyl-CoA reductase: HSD17B12; 17beta-estradiol 17-dehydrogenase / 3alpha(17beta)-hydroxysteroid dehydrogenase (NAD+): HSD17B2; 17beta-estradiol 17-dehydrogenase / all-trans-retinol dehydrogenase (NAD+) / 3alpha(17beta)-hydroxysteroid dehydrogenase (NAD+): 128405364, 128405390; 17beta-estradiol 17-dehydrogenase / 3alpha(17beta)-hydroxysteroid dehydrogenase (NAD+) / 3-oxoacyl-[acyl-carrier protein] reductase alpha subunit: HSD17B8; 17beta-estradiol 17-dehydrogenase / 3beta-hydroxysteroid 3-dehydrogenase: HSD17B7.
  Estriol => 16-Glucuronide-estriol. UDP-glucuronate + Estriol <=> UDP + 16-Glucuronide-estriol (R04683, EC 2.4.1.17). Catalysed by glucuronosyltransferase: 128399523, 128400798, 128400799, 128400800, 128401060, 128401106.
  Estradiol-17beta => 2-Hydroxyestradiol. Estradiol-17beta + H+ + Oxygen + NADPH <=> 2-Hydroxyestradiol + NADP+ + H2O (R03090, EC 1.14.14.1). Catalysed by cytochrome P450 family 1 subfamily B1: 128410934.
  Estradiol-17beta => Estradiol-17beta 3-glucuronide. Estradiol-17beta + UDP-glucuronate <=> Estradiol-17beta 3-glucuronide + UDP (R03091, EC 2.4.1.17). Catalysed by glucuronosyltransferase: 128399523, 128400798, 128400799, 128400800, 128401060, 128401106.
  Testosterone => Testosterone glucuronide. Testosterone + UDP-glucuronate <=> Testosterone glucuronide + UDP (R02502, EC 2.4.1.17). Catalysed by glucuronosyltransferase: 128399523, 128400798, 128400799, 128400800, 128401060, 128401106.
  Dehydroepiandrosterone => Androstenediol. Androstenediol + NADP+ <=> Dehydroepiandrosterone + NADPH + H+ (R03407, EC 1.1.1.51). Catalysed by aldo-keto reductase family 1 member C3: 128421907, 128421908.
  16alpha-Hydroxydehydroepiandrosterone => 16alpha-Hydroxyandrost-4-ene-3,17-dione. 16alpha-Hydroxyandrost-4-ene-3,17-dione + H+ + NADH <=> 16alpha-Hydroxydehydroepiandrosterone + NAD+ (R04678, EC 1.1.1.145, 5.3.3.1). Catalysed by 3beta-hydroxy-Delta5-steroid dehydrogenase / steroid Delta-isomerase: HSD3B2.
  Dehydroepiandrosterone => 7alpha-Hydroxydehydroepiandrosterone. Dehydroepiandrosterone + Oxygen + [Reduced NADPH---hemoprotein reductase] <=> 7alpha-Hydroxydehydroepiandrosterone + [Oxidized NADPH---hemoprotein reductase] + H2O (R08961, EC 1.14.14.23). Catalysed by cholesterol 7alpha-monooxygenase: 128417433.
  Aldosterone => 11beta,21-Dihydroxy-3,20-oxo-5beta-pregnan-18-al. 11beta,21-Dihydroxy-3,20-oxo-5beta-pregnan-18-al + NADP+ <=> Aldosterone + NADPH + H+ (R03713, EC 1.3.1.3). Catalysed by 3-oxo-5-beta-steroid 4-dehydrogenase: AKR1D1.
  Cortisone => 17alpha,21-Dihydroxy-5beta-pregnane-3,11,20-trione. 17alpha,21-Dihydroxy-5beta-pregnane-3,11,20-trione + NADP+ <=> Cortisone + NADPH + H+ (R02893, EC 1.3.1.3). Catalysed by 3-oxo-5-beta-steroid 4-dehydrogenase: AKR1D1.
  Tetrahydrocorticosterone => 3alpha,21-Dihydroxy-5beta-pregnane-11,20-dione. Tetrahydrocorticosterone + NADP+ <=> 3alpha,21-Dihydroxy-5beta-pregnane-11,20-dione + NADPH + H+ (R04840, EC 1.1.1.146). Catalysed by corticosteroid 11-beta-dehydrogenase isozyme 1: 128403343, 128403344, HSD11B1.

[Other genes on the map]
  DHRS11 (128402582): 17beta-estradiol 17-dehydrogenase / 3beta-hydroxysteroid 3-dehydrogenase [K22970; EC 1.1.1.62, 1.1.1.270]

[Modules complete in this genome]
  Steroid hormone biosynthesis, cholesterol => pregnenolone => progesterone (M00107)
  C21-Steroid hormone biosynthesis, progesterone => cortisol/cortisone (M00109)
  C19/C18-Steroid hormone biosynthesis, pregnenolone => androstenedione => estrone (M00110)
  C19-Steroid hormone biosynthesis (androgen backdoor pathway), pregnenolone => androsterone => dihydrotestosterone (M00977)
  C19-Steroid hormone biosynthesis, pregnenolone => testosterone => dihydrotestosterone (M00976)
